Glycine, serine and threonine metabolism - Clostridium drakei
KEGG pathway cdrk00260
Organism: Clostridium drakei (Prokaryotes > Bacteria > Clostridia > Clostridium)
Genes are placed on KEGG's reference pathway by orthology. The organism may not use every step.
Class: Metabolism > Amino acid metabolism

## Threonine biosynthesis, aspartate => homoserine => threonine (module M00018, complete in this genome)
1) L-Aspartate => 4-Phospho-L-aspartate. ATP + L-Aspartate <=> ADP + 4-Phospho-L-aspartate (R00480, EC 2.7.2.4). Catalysed by aspartate kinase: B9W14_05700, B9W14_10830.
2) 4-Phospho-L-aspartate => L-Aspartate 4-semialdehyde. L-Aspartate 4-semialdehyde + Orthophosphate + NADP+ <=> 4-Phospho-L-aspartate + NADPH + H+ (R02291, EC 1.2.1.11). Catalysed by aspartate-semialdehyde dehydrogenase: B9W14_10835, B9W14_21180.
3) L-Aspartate 4-semialdehyde <=> L-Homoserine. L-Homoserine + NAD+ <=> L-Aspartate 4-semialdehyde + NADH + H+ (R01773, EC 1.1.1.3). Catalysed by homoserine dehydrogenase: B9W14_01285. Alternatively: L-Homoserine + NADP+ <=> L-Aspartate 4-semialdehyde + NADPH + H+ (R01775, EC 1.1.1.3). Catalysed by homoserine dehydrogenase: B9W14_01285.
4) L-Homoserine => O-Phospho-L-homoserine. ATP + L-Homoserine <=> ADP + O-Phospho-L-homoserine (R01771, EC 2.7.1.39). Catalysed by homoserine kinase: B9W14_12755.
5) O-Phospho-L-homoserine => L-Threonine. O-Phospho-L-homoserine + H2O <=> L-Threonine + Orthophosphate (R01466, EC 4.2.3.1). Catalysed by threonine synthase: B9W14_12760.

## Glycine cleavage system (module M00621, complete in this genome)
1) Glycine + Lipoylprotein <=> [Protein]-S8-aminomethyldihydrolipoyllysine + CO2 (R03425, EC 1.4.4.2). Catalysed by glycine cleavage system P protein (glycine dehydrogenase) subunit 1: B9W14_00335; glycine cleavage system P protein (glycine dehydrogenase) subunit 2: B9W14_00340.
2) [Protein]-S8-aminomethyldihydrolipoyllysine + Tetrahydrofolate <=> Dihydrolipoylprotein + 5,10-Methylenetetrahydrofolate + Ammonia (R04125, EC 2.1.2.10). Catalysed by glycine cleavage system T protein (aminomethyltransferase): B9W14_01785, B9W14_00325.
3) Dihydrolipoylprotein => Lipoylprotein. Dihydrolipoylprotein + NAD+ <=> Lipoylprotein + NADH + H+ (R03815, EC 1.8.1.4). Catalysed by dihydrolipoyl dehydrogenase: B9W14_22275.
4) From the substrate of step 2: Glycine + Tetrahydrofolate => Ammonia + 5,10-Methylenetetrahydrofolate. Glycine + Tetrahydrofolate + NAD+ <=> 5,10-Methylenetetrahydrofolate + Ammonia + CO2 + NADH + H+ (R01221, EC 1.4.1.27). Catalysed by glycine cleavage system P protein (glycine dehydrogenase) subunit 1: B9W14_00335; glycine cleavage system P protein (glycine dehydrogenase) subunit 2: B9W14_00340; dihydrolipoyl dehydrogenase: B9W14_22275; glycine cleavage system T protein (aminomethyltransferase): B9W14_01785, B9W14_00325; glycine cleavage system H protein: B9W14_00330, B9W14_22245.

## Serine biosynthesis, glycerate-3P => serine (module M00020, partly present)
1) 3-Phospho-D-glycerate <=> 3-Phosphonooxypyruvate. 3-Phospho-D-glycerate + NAD+ <=> 3-Phosphonooxypyruvate + NADH + H+ (R01513, EC 1.1.1.95). Catalysed by D-3-phosphoglycerate dehydrogenase / 2-oxoglutarate reductase: B9W14_20620, B9W14_24780, B9W14_21035.
2) 3-Phosphonooxypyruvate <=> O-Phospho-L-serine. O-Phospho-L-serine + 2-Oxoglutarate <=> 3-Phosphonooxypyruvate + L-Glutamate (R04173, EC 2.6.1.52). Catalysed by phosphoserine aminotransferase: B9W14_24790.
3) O-Phospho-L-serine => L-Serine. Reaction R00582. No gene is listed for this step.

## Further reactions
Glycine <=> L-Serine. 5,10-Methylenetetrahydrofolate + Glycine + H2O <=> Tetrahydrofolate + L-Serine (R00945, EC 2.1.2.1). Catalysed by glycine hydroxymethyltransferase: B9W14_04940.
L-Serine => Pyruvate. L-Serine <=> Pyruvate + Ammonia (R00220, EC 4.3.1.17, 4.3.1.19). Catalysed by L-serine dehydratase: B9W14_00195, B9W14_00200, B9W14_16620; threonine dehydratase: B9W14_21775, B9W14_12745.
L-Threonine <=> Glycine. L-Threonine <=> Glycine + Acetaldehyde (R00751, EC 4.1.2.48). Catalysed by threonine aldolase: B9W14_09605, B9W14_06605.
Aminoacetone => Methylglyoxal. Aminoacetone + H2O + Oxygen <=> Methylglyoxal + Ammonia + Hydrogen peroxide (R02529, EC 1.4.3.4). Catalysed by monoamine oxidase: B9W14_14560.
Glycine <=> L-Allothreonine. L-Allothreonine <=> Glycine + Acetaldehyde (R06171, EC 4.1.2.48). Catalysed by threonine aldolase: B9W14_09605, B9W14_06605.
L-Threonine => 2-Oxobutanoate. L-Threonine <=> 2-Oxobutanoate + Ammonia (R00996, EC 4.3.1.19). Catalysed by threonine dehydratase: B9W14_21775, B9W14_12745.
L-Serine <=> D-Serine (R00589, EC 5.1.1.10). Catalysed by amino-acid racemase: B9W14_12955.
L-Serine => Phosphatidylserine. CDP-diacylglycerol + L-Serine <=> CMP + Phosphatidylserine (R01800, EC 2.7.8.8). Catalysed by CDP-diacylglycerol---serine O-phosphatidyltransferase: B9W14_00210, B9W14_15560.
L-Serine => L-Tryptophan. L-Serine + Indoleglycerol phosphate <=> L-Tryptophan + D-Glyceraldehyde 3-phosphate + H2O (R02722, EC 4.2.1.20). Catalysed by tryptophan synthase alpha chain: B9W14_12500; tryptophan synthase beta chain: B9W14_12505.
2-Phospho-D-glycerate <=> 3-Phospho-D-glycerate (R01518, EC 5.4.2.12). Catalysed by 2,3-bisphosphoglycerate-independent phosphoglycerate mutase: B9W14_00415.

## Modules complete in this genome
Threonine biosynthesis, aspartate => homoserine => threonine (M00018)
Glycine cleavage system (M00621)
